A KEGG organism pathway
Organism: Pseudomonas taiwanensis (Prokaryotes > Bacteria > other Gammaproteobacteria > Pseudomonas)
Genes are placed on KEGG's reference pathway by orthology. The organism may not use every step.

Reaction sequence 1
Step 1: D-Fructose 6-phosphate <=> D-Mannose 6-phosphate. D-Mannose 6-phosphate <=> D-Fructose 6-phosphate (R00772, EC 5.3.1.8). Catalysed by mannose-1-phosphate guanylyltransferase / mannose-6-phosphate isomerase: ICN73_10895, ICN73_13135.
Step 2: D-Mannose 6-phosphate <=> D-Mannose 1-phosphate (R01818, EC 5.4.2.8). Catalysed by phosphomannomutase / phosphoglucomutase: ICN73_06975, ICN73_13140.
Step 3: D-Mannose 1-phosphate => GDP-mannose. GTP + D-Mannose 1-phosphate <=> Diphosphate + GDP-mannose (R00885, EC 2.7.7.13). Catalysed by mannose-1-phosphate guanylyltransferase / mannose-6-phosphate isomerase: ICN73_10895, ICN73_13135.

Reaction sequence 2
Step 1: GDP-mannose => GDP-4-dehydro-6-deoxy-D-mannose. GDP-mannose <=> GDP-4-dehydro-6-deoxy-D-mannose + H2O (R00888, EC 4.2.1.47). Catalysed by GDPmannose 4,6-dehydratase: gmd (ICN73_13245).
Step 2: GDP-4-dehydro-6-deoxy-D-mannose => GDP-6-deoxy-D-talose. GDP-6-deoxy-D-talose + NAD+ <=> GDP-4-dehydro-6-deoxy-D-mannose + NADH + H+ (R03396, EC 1.1.1.135). Catalysed by GDP-6-deoxy-D-talose 4-dehydrogenase: ICN73_13250. Alternatively: GDP-6-deoxy-D-talose + NADP+ <=> GDP-4-dehydro-6-deoxy-D-mannose + NADPH + H+ (R03398, EC 1.1.1.135). Catalysed by GDP-6-deoxy-D-talose 4-dehydrogenase: ICN73_13250.

Further reactions
  D-Fructose 1,6-bisphosphate => D-Fructose 6-phosphate. D-Fructose 1,6-bisphosphate + H2O <=> D-Fructose 6-phosphate + Orthophosphate (R00762, EC 3.1.3.11). Catalysed by fructose-1,6-bisphosphatase I: ICN73_08525.
  D-Fructose 1,6-bisphosphate <=> D-Glyceraldehyde 3-phosphate. D-Fructose 1,6-bisphosphate <=> Glycerone phosphate + D-Glyceraldehyde 3-phosphate (R01068, EC 4.1.2.13). Catalysed by fructose-bisphosphate aldolase, class II: fba (ICN73_08930).
  D-Glyceraldehyde 3-phosphate <=> Glycerone phosphate (R01015, EC 5.3.1.1). Catalysed by triosephosphate isomerase (TIM): ICN73_10195.
  D-Fructose 1-phosphate <=> Glycerone phosphate + D-Glyceraldehyde (R02568, EC 4.1.2.13). Catalysed by fructose-bisphosphate aldolase, class II: fba.
  D-Fructose 1-phosphate => D-Fructose 1,6-bisphosphate. ATP + D-Fructose 1-phosphate <=> ADP + D-Fructose 1,6-bisphosphate (R13203, EC 2.7.1.56). Catalysed by 1-phosphofructokinase: pfkB (ICN73_02480).
  D-Fructose => D-Fructose 1-phosphate. Protein N(pi)-phospho-L-histidine + D-Fructose <=> Protein histidine + D-Fructose 1-phosphate (R03232, EC 2.7.1.202). Catalysed by fructose PTS system EIIBC or EIIC component: ICN73_02475.
  GDP-mannose => GDP-D-mannuronate. GDP-mannose + H2O + 2 NAD+ <=> GDP-D-mannuronate + 2 NADH + 2 H+ (R00880, EC 1.1.1.132). Catalysed by GDP-mannose 6-dehydrogenase: ICN73_10950.
  GDP-D-mannuronate => (beta-D-Mannuronate)n. GDP-D-mannuronate + (beta-D-Mannuronate)n <=> (beta-D-Mannuronate)n + GDP (R08692, EC 2.4.1.33). Catalysed by mannuronan synthase: ICN73_10945; mannuronan synthase: ICN73_10940.
  (beta-D-Mannuronate)n <=> (Alginate)n (R08693, EC 5.1.3.37). Catalysed by mannuronan 5-epimerase: algG (ICN73_10925).
  (Alginate)n <=> Oligouronide with 4-deoxy-alpha-L-erythro-hex-4-enopyranuronosyl group (R03706, EC 4.2.2.3). Catalysed by poly(beta-D-mannuronate) lyase: ICN73_10915.
  2-Dehydro-3-deoxy-L-rhamnonate => 2,4-Diketo-3-deoxy-L-fuconate. 2-Dehydro-3-deoxy-L-rhamnonate + NAD+ <=> 2,4-Diketo-3-deoxy-L-fuconate + NADH + H+ (R11339, EC 1.1.1.401). Catalysed by 2-dehydro-3-deoxy-L-rhamnonate dehydrogenase (NAD+): ICN73_18090.
  L-Fuculose 1-phosphate => (S)-Lactaldehyde + Glycerone phosphate. L-Fuculose 1-phosphate <=> Glycerone phosphate + (S)-Lactaldehyde (R02262, EC 4.1.2.17). Catalysed by L-fuculose-phosphate aldolase: ICN73_14365.
  L-Fuconate => 2-Dehydro-3-deoxy-L-fuconate. L-Fuconate <=> 2-Dehydro-3-deoxy-L-fuconate + H2O (R03688, EC 4.2.1.68). Catalysed by L-fuconate dehydratase: ICN73_21335.

The pathway described above: Fructose and mannose metabolism - Pseudomonas taiwanensis
KEGG pathway ptai00051
Class: Metabolism > Carbohydrate metabolism

Modules complete in this genome
  GDP-Man biosynthesis, Fru-6P => GDP-Man (M01000)
  GDP-6-deoxy-Tal biosynthesis, GDP-Man => GDP-6-deoxy-Tal (M01019)
